Carbohydrate-active enzymes of one genome, by CAZy family (locus or protein name [GenBank protein]).
Glycoside Hydrolases (GH) in 168 proteins; GlycosylTransferases (GT) in 75 proteins; Polysaccharide Lyases (PL) in 18 proteins; Carbohydrate Esterases (CE) in 25 proteins; Auxiliary Activitys (AA) in 2 proteins; Carbohydrate-Binding Modules (CBM) in 87 proteins

GH1
  ACQCO7_13750 [YDC21815.1]
  ACQCO7_39455 [YDC26548.1]
  ACQCO7_15480 [YDC22142.1]
  ACQCO7_22405 [YDC23405.1]
  ACQCO7_02605 [YDC19743.1]
GH2
  ACQCO7_03790 [YDC19965.1]
  ACQCO7_33095 [YDC25396.1]
  ACQCO7_35550 [YDC25853.1]
  ACQCO7_33860 [YDC25540.1]
  ACQCO7_34680 (fragment) [YDC25693.1]
  ACQCO7_04845 (UidA) [YDC20163.1]
GH3
  ACQCO7_03050 [YDC19829.1]
  ACQCO7_40190 [YDC26685.1]
  ACQCO7_28590 [YDC27594.1]
  ACQCO7_26060 [YDC24093.1]
  ACQCO7_03035 [YDC19826.1]
  ACQCO7_36355 [YDC25996.1]
  ACQCO7_05700 [YDC20324.1]
  ACQCO7_06835 [YDC20538.1]
GH3+CBM6
  ACQCO7_31385 [YDC25078.1]
GH4
  ACQCO7_35580 [YDC25858.1]
GH5
  ACQCO7_03655 [YDC19941.1]
  ACQCO7_03045 [YDC19828.1]
GH5+CBM2
  ACQCO7_18590 [YDC22718.1]
  ACQCO7_04150 [YDC20034.1]
GH5+CBM46
  ACQCO7_02175 [YDC19663.1]
  ACQCO7_43395 [YDC27259.1]
GH6
  ACQCO7_29820 [YDC24793.1]
  ACQCO7_21830 (fragment) [YDC27531.1]
  ACQCO7_42235 [YDC27055.1]
GH10
  ACQCO7_43350 [YDC27251.1]
  ACQCO7_07110 [YDC20589.1]
GH10+CBM13
  ACQCO7_05810 [YDC20346.1]
GH10+CBM2
  ACQCO7_26070 [YDC24095.1]
GH10+GH62
  ACQCO7_40070 [YDC26665.1]
GH11
  ACQCO7_18025 [YDC22616.1]
GH12
  ACQCO7_40010 [YDC26654.1]
  ACQCO7_31420 [YDC25085.1]
GH12+CBM2
  ACQCO7_00470 [YDC19341.1]
GH13
  ACQCO7_01650 [YDC19559.1]
  ACQCO7_29975 [YDC24823.1]
  ACQCO7_33485 (TreY) [YDC25469.1]
  ACQCO7_12205 [YDC21529.1]
  ACQCO7_11855 [YDC21463.1]
  ACQCO7_29970 (TreS) [YDC24822.1]
GH13+CBM20+CBM20
  ACQCO7_11850 [YDC21462.1]
GH13+CBM41+CBM41+CBM48+GH13
  ACQCO7_11845 (PulA) [YDC21461.1]
GH15
  ACQCO7_09605 [YDC21039.1]
  ACQCO7_09305 [YDC27439.1]
GH16
  ACQCO7_05830 [YDC20349.1]
GH16+CBM6
  ACQCO7_35465 [YDC25839.1]
GH18
  ACQCO7_25110 [YDC23911.1]
GH20
  ACQCO7_05620 [YDC20310.1]
  ACQCO7_26690 [YDC24208.1]
GH23
  ACQCO7_32040 [YDC25199.1]
  ACQCO7_20090 [YDC22996.1]
GH26
  ACQCO7_25245 [YDC23938.1]
GH27
  ACQCO7_00635 [YDC19369.1]
GH27+CBM13
  ACQCO7_43345 [YDC27250.1]
GH27+CBM35+CBM13
  ACQCO7_03635 [YDC19938.1]
GH28
  ACQCO7_33730 [YDC25516.1]
GH29
  ACQCO7_05615 [YDC20309.1]
  ACQCO7_35590 [YDC25860.1]
GH29+CBM13
  ACQCO7_37210 [YDC26148.1]
GH30
  ACQCO7_15655 [YDC22173.1]
  ACQCO7_43415 [YDC27263.1]
GH30+CBM13
  ACQCO7_41365 [YDC26899.1]
GH31
  ACQCO7_16295 (YicI) [YDC22293.1]
  ACQCO7_01820 (YicI) [YDC19592.1]
  ACQCO7_31430 [YDC25087.1]
  ACQCO7_07260 [YDC20612.1]
GH32
  ACQCO7_01615 [YDC19552.1]
  ACQCO7_01595 [YDC19549.1]
  ACQCO7_01805 (fragment) [YDC19589.1]
GH35
  ACQCO7_29135 [YDC24661.1]
  ACQCO7_29130 [YDC24660.1]
  ACQCO7_35160 [YDC25780.1]
GH36
  ACQCO7_38380 [YDC26359.1]
  ACQCO7_36125 [YDC25956.1]
GH38
  ACQCO7_02895 [YDC19800.1]
  ACQCO7_03010 [YDC19822.1]
  ACQCO7_35585 [YDC25859.1]
GH39
  ACQCO7_33010 [YDC25381.1]
GH39+CBM35+CBM35+CBM35
  ACQCO7_02260 [YDC19680.1]
GH42
  ACQCO7_41370 [YDC26900.1]
  ACQCO7_33020 [YDC25383.1]
  ACQCO7_31410 [YDC25083.1]
  ACQCO7_04885 [YDC20171.1]
  ACQCO7_38135 [YDC26315.1]
  ACQCO7_43400 [YDC27260.1]
GH43
  ACQCO7_13210 [YDC21717.1]
  ACQCO7_13190 [YDC21713.1]
  ACQCO7_00510 [YDC27366.1]
GH43+CBM13
  ACQCO7_33775 [YDC25524.1]
GH43+CBM42
  ACQCO7_04800 [YDC20155.1]
  ACQCO7_34005 [YDC25569.1]
  ACQCO7_05340 [YDC20257.1]
GH43+CBM91
  ACQCO7_02165 [YDC19661.1]
  ACQCO7_33685 [YDC25508.1]
  ACQCO7_09910 [YDC21099.1]
  ACQCO7_40075 [YDC27704.1]
GH43+GH43
  ACQCO7_41305 [YDC26887.1]
GH46
  ACQCO7_41235 [YDC27715.1]
GH51
  ACQCO7_13205 [YDC21716.1]
  ACQCO7_08245 [YDC20790.1]
  ACQCO7_00370 [YDC19321.1]
GH54+CBM13
  ACQCO7_37200 [YDC27676.1]
  ACQCO7_37190 [YDC27674.1]
GH59+CBM13
  ACQCO7_37205 [YDC26147.1]
GH63
  ACQCO7_02235 [YDC19675.1]
  ACQCO7_13635 [YDC21794.1]
GH67
  ACQCO7_33025 [YDC25384.1]
GH74
  ACQCO7_00900 [YDC19418.1]
  ACQCO7_31405 [YDC25082.1]
GH74+CBM2
  ACQCO7_34975 [YDC25746.1]
GH75
  ACQCO7_39935 [YDC26639.1]
GH77
  ACQCO7_14470 (MalQ) [YDC21951.1]
GH78
  ACQCO7_02010 [YDC19630.1]
  ACQCO7_43680 [YDC27313.1]
GH84
  ACQCO7_37790 [YDC26250.1]
  ACQCO7_02995 [YDC19819.1]
GH85
  ACQCO7_37795 [YDC26251.1]
GH93+CBM13
  ACQCO7_04880 [YDC20170.1]
GH95
  ACQCO7_31415 [YDC25084.1]
GH95+CBM13
  ACQCO7_42380 [YDC27081.1]
GH114
  ACQCO7_11585 [YDC21412.1]
GH115
  ACQCO7_43780 [YDC27733.1]
GH146
  ACQCO7_41230 [YDC26873.1]
  ACQCO7_37160 [YDC26141.1]
GH154
  ACQCO7_33790 [YDC25527.1]
GH159
  ACQCO7_00360 [YDC19319.1]
GH176
  ACQCO7_32470 [YDC27620.1]
  ACQCO7_13640 [YDC21795.1]
GH178
  ACQCO7_12645 [YDC21609.1]
GH184
  ACQCO7_28070 [YDC24465.1]
GHnc
  ACQCO7_39810 [YDC26615.1]
  ACQCO7_27550 [YDC24369.1]
  ACQCO7_14795 [YDC22014.1]
  ACQCO7_28315 [YDC24511.1]
  ACQCO7_22630 [YDC23448.1]
  ACQCO7_01655 [YDC19560.1]
  ACQCO7_12680 [YDC21616.1]
  ACQCO7_25270 [YDC23943.1]
  ACQCO7_10640 [YDC21236.1]
  ACQCO7_39210 [YDC26504.1]
  ACQCO7_09470 [YDC21012.1]
GHnc+CBM50
  ACQCO7_09205 [YDC20969.1]
  ACQCO7_37010 [YDC26112.1]
  ACQCO7_09210 [YDC20970.1]
GT1
  ACQCO7_03640 [YDC27383.1]
  ACQCO7_39940 [YDC26640.1]
  ACQCO7_04540 [YDC20106.1]
  ACQCO7_37755 [YDC26245.1]
  ACQCO7_38050 [YDC26298.1]
  ACQCO7_05320 [YDC20253.1]
  ACQCO7_36545 [YDC26031.1]
GT2
  ACQCO7_37655 [YDC26229.1]
  ACQCO7_07425 [YDC20644.1]
  ACQCO7_09090 [YDC20947.1]
  ACQCO7_14130 [YDC21888.1]
  ACQCO7_14135 [YDC21889.1]
  ACQCO7_27295 [YDC24320.1]
  ACQCO7_16385 [YDC22308.1]
  ACQCO7_23510 [YDC23611.1]
  ACQCO7_25255 [YDC23940.1]
  ACQCO7_25615 [YDC24005.1]
  ACQCO7_14140 [YDC21890.1]
  ACQCO7_01845 [YDC19597.1]
  ACQCO7_20795 [YDC23112.1]
  ACQCO7_14125 [YDC21887.1]
  ACQCO7_43820 [YDC27340.1]
  ACQCO7_26800 [YDC24228.1]
  ACQCO7_07945 [YDC20739.1]
  ACQCO7_01360 [YDC19504.1]
  ACQCO7_16380 [YDC22307.1]
  ACQCO7_09095 [YDC20948.1]
  ACQCO7_29810 [YDC24791.1]
  ACQCO7_21690 [YDC23277.1]
  ACQCO7_27305 [YDC24322.1]
  ACQCO7_16685 [YDC22362.1]
  ACQCO7_43515 [YDC27281.1]
  ACQCO7_16375 [YDC22306.1]
  ACQCO7_43250 [YDC27233.1]
GT4
  ACQCO7_37025 (GlgA) [YDC26115.1]
  ACQCO7_43550 [YDC27288.1]
  ACQCO7_07370 [YDC20633.1]
  ACQCO7_12655 [YDC21611.1]
  ACQCO7_11335 [YDC21364.1]
  ACQCO7_35305 [YDC25808.1]
  ACQCO7_14780 [YDC22011.1]
  ACQCO7_38780 [YDC26432.1]
  ACQCO7_07365 [YDC27417.1]
  ACQCO7_09330 [YDC20990.1]
  ACQCO7_14385 [YDC27470.1]
  ACQCO7_07860 [YDC20723.1]
  ACQCO7_28300 [YDC24508.1]
  ACQCO7_14755 [YDC22006.1]
  ACQCO7_01170 [YDC19466.1]
  ACQCO7_19310 (MshA) [YDC22852.1]
  ACQCO7_43590 [YDC27296.1]
GT20
  ACQCO7_19055 [YDC22807.1]
GT28
  ACQCO7_11080 (MurG) [YDC21317.1]
GT35
  ACQCO7_29985 (GlgP) [YDC24825.1]
GT39
  ACQCO7_17600 [YDC22537.1]
GT51
  ACQCO7_21295 [YDC23203.1]
  ACQCO7_23710 [YDC23646.1]
  ACQCO7_15800 [YDC22199.1]
  ACQCO7_12925 [YDC21662.1]
  ACQCO7_27605 [YDC24380.1]
GT81
  ACQCO7_19050 [YDC22806.1]
GT83
  ACQCO7_16410 (fragment) [YDC22313.1]
GT87
  ACQCO7_38220 [YDC26330.1]
  ACQCO7_12710 [YDC21622.1]
GT119
  ACQCO7_22005 [YDC23332.1]
  ACQCO7_14200 (RodA) [YDC21902.1]
  ACQCO7_11085 (FtsW) [YDC21318.1]
  ACQCO7_29000 [YDC24635.1]
GT121
  ACQCO7_14765 [YDC22008.1]
GTnc
  ACQCO7_09185 [YDC20965.1]
  ACQCO7_36045 [YDC27661.1]
  ACQCO7_16625 [YDC22351.1]
  ACQCO7_25610 [YDC24004.1]
  ACQCO7_24115 [YDC23723.1]
PL1
  ACQCO7_09925 [YDC21102.1]
  ACQCO7_37250 [YDC26155.1]
  ACQCO7_22485 [YDC23421.1]
  ACQCO7_09890 [YDC21095.1]
PL1+CE8
  ACQCO7_19845 [YDC22951.1]
  ACQCO7_09905 [YDC21098.1]
PL3
  ACQCO7_40015 [YDC26655.1]
  ACQCO7_37245 [YDC26154.1]
PL4
  ACQCO7_09865 [YDC21090.1]
  ACQCO7_33780 [YDC25525.1]
PL9
  ACQCO7_09870 [YDC21091.1]
  ACQCO7_09875 [YDC21092.1]
PL11
  ACQCO7_34965 [YDC25744.1]
PL12
  ACQCO7_43565 [YDC27291.1]
PL26
  ACQCO7_36135 [YDC25958.1]
  ACQCO7_07920 [YDC20734.1]
PL42
  ACQCO7_04035 [YDC20013.1]
CE1+CBM2
  ACQCO7_37255 [YDC26156.1]
CE2
  ACQCO7_23055 [YDC23531.1]
CE3+CBM2
  ACQCO7_01770 [YDC19582.1]
CE4
  ACQCO7_18030 [YDC22617.1]
  ACQCO7_39550 [YDC26566.1]
  ACQCO7_23070 [YDC23533.1]
  ACQCO7_00905 [YDC19419.1]
  ACQCO7_30105 [YDC24844.1]
  ACQCO7_05520 [YDC20290.1]
CE4+GT2
  ACQCO7_16260 [YDC22287.1]
CE7
  ACQCO7_38255 [YDC26335.1]
  ACQCO7_32990 [YDC25377.1]
CE8
  ACQCO7_09885 [YDC21094.1]
  ACQCO7_09880 [YDC21093.1]
CE9
  ACQCO7_19080 (NagA) [YDC27508.1]
CE12
  ACQCO7_33785 [YDC25526.1]
  ACQCO7_09895 [YDC21096.1]
CE14
  ACQCO7_27265 (McA) [YDC24314.1]
  ACQCO7_27995 (MshB) [YDC24453.1]
CEnc
  ACQCO7_36140 [YDC25959.1]
  ACQCO7_05805 [YDC20345.1]
CEnc+CBM13
  ACQCO7_01255 [YDC19483.1]
  ACQCO7_37215 [YDC27677.1]
AA10
  ACQCO7_33395 [YDC25452.1]
AA10+CBM2
  ACQCO7_32975 [YDC25374.1]
CBM2
  ACQCO7_01265 [YDC19485.1]
  ACQCO7_33895 [YDC25547.1]
CBM2+GH48
  ACQCO7_34980 [YDC25747.1]
CBM2+GH6
  ACQCO7_34985 [YDC25748.1]
CBM4+GH9
  ACQCO7_03785 [YDC19964.1]
CBM6
  ACQCO7_35075 [YDC25764.1]
CBM6+CBM13
  ACQCO7_42390 [YDC27083.1]
CBM13
  ACQCO7_29095 [YDC24653.1]
  ACQCO7_24095 [YDC23719.1]
  ACQCO7_11490 [YDC27454.1]
  ACQCO7_17425 [YDC22503.1]
  ACQCO7_29080 [YDC24650.1]
  ACQCO7_03805 [YDC19968.1]
  ACQCO7_42385 [YDC27082.1]
  ACQCO7_06840 [YDC20539.1]
  ACQCO7_42955 [YDC27189.1]
  ACQCO7_25705 [YDC24023.1]
CBM13+GH141
  ACQCO7_42370 [YDC27080.1]
CBM13+GH29
  ACQCO7_00460 [YDC19339.1]
CBM13+GH39
  ACQCO7_39845 [YDC26622.1]
CBM13+GH54
  ACQCO7_37195 [YDC27675.1]
CBM13+GH62
  ACQCO7_42245 [YDC27057.1]
CBM13+GH74
  ACQCO7_05820 [YDC20347.1]
CBM14
  ACQCO7_37770 [YDC26248.1]
CBM32
  ACQCO7_02960 [YDC19812.1]
CBM32+GH29
  ACQCO7_01260 [YDC19484.1]
CBM35
  ACQCO7_19090 [YDC22812.1]
CBM35+CBM35+CBM35+GH39
  ACQCO7_38355 [YDC26354.1]
CBM35+PL9
  ACQCO7_22885 [YDC23497.1]
CBM42
  ACQCO7_10150 [YDC21143.1]
CBM48+GH13
  ACQCO7_33490 (GlgX) [YDC25470.1]
  ACQCO7_29960 (GlgB) [YDC24820.1]
  ACQCO7_33465 (TreZ) [YDC27631.1]
  ACQCO7_30090 (GlgX) [YDC24841.1]
CBM50
  ACQCO7_17085 [YDC22437.1]
  ACQCO7_36130 [YDC25957.1]
  ACQCO7_29595 [YDC24749.1]
  ACQCO7_17080 [YDC22436.1]
CBM61+GH53
  ACQCO7_38140 [YDC26316.1]
CBM63
  ACQCO7_18290 [YDC22666.1]
CBM108+CBM108
  ACQCO7_33735 [YDC25517.1]
CBMnc
  ACQCO7_00140 [YDC19279.1]
  ACQCO7_20210 [YDC23016.1]
  ACQCO7_42400 [YDC27085.1]
CBMnc+GH78
  ACQCO7_04835 [YDC20161.1]
CBMnc+GH92
  ACQCO7_33030 [YDC25385.1]

Together, these records describe Streptomyces sp. LBUM3076.